Organism: Panicum hallii
Source: MapMan bin assignment (PLAZA 5.0)

Genes assigned to this bin (1):
- Pahal.4G100600

MapMan bin: Phytohormone action > abscisic acid > transport > abscisic acid transporter (AIT)
Identifier: 11.1.4.1
Parent bin: Phytohormone action > abscisic acid > transport
